Oxidoreductases: acting on the CH-OH group of donors (EC 1.1) in the metabolic network rhea_FUSNN of Fusobacterium nucleatum subsp. nucleatum (strain ATCC 25586 / DSM 15643 / BCRC 10681 / CIP 101130 / JCM 8532 / KCTC 2640 / LMG 13131 / VPI 4355)

- L-lactate dehydrogenase: NADH + H(+) + pyruvate <=> NAD(+) + (S)-lactate [generic compartment 1]. Genes: FN1169. EC 1.1.1.27
- 1-deoxy-D-xylulose-5-phosphate reductoisomerase: NADP(+) + 2-C-methyl-D-erythritol 4-phosphate <=> NADPH + H(+) + 1-deoxy-D-xylulose 5-phosphate [generic compartment 1]. Genes: FN1324. EC 1.1.1.267
- 4-phospho-D-threonate 3-dehydrogenase: NADH + CO2 + dihydroxyacetone phosphate <=> 4-O-phospho-D-threonate + NAD(+) [generic compartment 1]. Genes: FN0226. EC 1.1.1.408
- glycerol-3-phosphate dehydrogenase [NAD(P)(+)]: NADH + H(+) + dihydroxyacetone phosphate <=> NAD(+) + sn-glycerol 3-phosphate [generic compartment 1]. Genes: FN0906. EC 1.1.1.94
- glycerol-3-phosphate dehydrogenase [NAD(P)(+)]: NADP(+) + sn-glycerol 3-phosphate <=> NADPH + H(+) + dihydroxyacetone phosphate [generic compartment 1]. Genes: FN0906. EC 1.1.1.94
